Butanoate metabolism - Leptothrix cholodnii
KEGG pathway lch00650
Organism: Leptothrix cholodnii (Prokaryotes > Bacteria > Betaproteobacteria > Leptothrix)
Derived from the reference map by orthology, which does not show that the pathway is active here.
Class: Metabolism > Carbohydrate metabolism

GABA (gamma-Aminobutyrate) shunt (module M00027, partly present):
(1) L-Glutamate => 4-Aminobutanoate. Reaction R00261. No gene is listed for this step.
(2) 4-Aminobutanoate <=> Succinate semialdehyde. 4-Aminobutanoate + 2-Oxoglutarate <=> Succinate semialdehyde + L-Glutamate (R01648, EC 2.6.1.19). Catalysed by 4-aminobutyrate aminotransferase / (S)-3-amino-2-methylpropionate transaminase / 5-aminovalerate transaminase: Lcho_2002.
(3) Succinate semialdehyde => Succinate. Succinate semialdehyde + NAD+ + H2O <=> Succinate + NADH + H+ (R00713, EC 1.2.1.16). Catalysed by succinate-semialdehyde dehydrogenase / glutarate-semialdehyde dehydrogenase: Lcho_0856, Lcho_2003. Alternatively: Succinate semialdehyde + NADP+ + H2O <=> Succinate + NADPH + H+ (R00714, EC 1.2.1.16, 1.2.1.79). Catalysed by succinate-semialdehyde dehydrogenase / glutarate-semialdehyde dehydrogenase: Lcho_0856, Lcho_2003.

Ketone body biosynthesis, acetyl-CoA => acetoacetate/3-hydroxybutyrate/acetone (module M00088, partly present):
(1) Acetyl-CoA <=> Acetoacetyl-CoA. 2 Acetyl-CoA <=> CoA + Acetoacetyl-CoA (R00238, EC 2.3.1.9). Catalysed by acetyl-CoA C-acetyltransferase: Lcho_0040, Lcho_2086, Lcho_2370, Lcho_3854, Lcho_4205.
(2) Acetoacetyl-CoA + Acetyl-CoA => (S)-3-Hydroxy-3-methylglutaryl-CoA. Reaction R01978. No gene is listed for this step.
(3) (S)-3-Hydroxy-3-methylglutaryl-CoA => Acetoacetate + Acetyl-CoA. (S)-3-Hydroxy-3-methylglutaryl-CoA <=> Acetyl-CoA + Acetoacetate (R01360, EC 4.1.3.4). Catalysed by hydroxymethylglutaryl-CoA lyase: Lcho_0036, Lcho_0438, Lcho_0445, Lcho_2115.
(4) Acetoacetate <=> (R)-3-Hydroxybutanoate. (R)-3-Hydroxybutanoate + NAD+ <=> Acetoacetate + NADH + H+ (R01361, EC 1.1.1.30). Catalysed by 3-hydroxybutyrate dehydrogenase: Lcho_1897.
(5) From the product of step 3: Acetoacetate => Acetone. Reaction R01366. No gene is listed for this step.

Further reactions:
  Acetoacetate <=> Acetoacetyl-CoA. Succinyl-CoA + Acetoacetate <=> Succinate + Acetoacetyl-CoA (R00410, EC 2.8.3.5). Catalysed by 3-oxoacid CoA-transferase subunit A: Lcho_1984; 3-oxoacid CoA-transferase subunit B: Lcho_1983.
  Acetoacetyl-CoA <=> Acetoacetate. Acetoacetyl-CoA + Acetate <=> Acetoacetate + Acetyl-CoA (R01359, EC 2.8.3.8). Catalysed by acetate CoA/acetoacetate CoA-transferase alpha subunit: Lcho_2490; acetate CoA/acetoacetate CoA-transferase beta subunit: Lcho_2491.
  Succinate <=> Fumarate. Quinone + Succinate <=> Hydroquinone + Fumarate (R02164, EC 1.3.5.1). Catalysed by succinate dehydrogenase flavoprotein subunit: Lcho_2704; succinate dehydrogenase iron-sulfur subunit: Lcho_2703; succinate dehydrogenase cytochrome b subunit: Lcho_2706; succinate dehydrogenase membrane anchor subunit: Lcho_2705.
  (R)-Malate <=> Pyruvate. (R)-Malate + NAD+ <=> Pyruvate + CO2 + NADH + H+ (R00215, EC 1.1.1.83). Catalysed by tartrate dehydrogenase/decarboxylase / D-malate dehydrogenase: Lcho_2992, Lcho_3176.
  Pyruvate => (S)-2-Acetolactate. (S)-2-Acetolactate + CO2 <=> 2 Pyruvate (R00226, EC 2.2.1.6). Catalysed by acetolactate synthase I/II/III large subunit: Lcho_2893; acetolactate synthase I/III small subunit: Lcho_2892.
  Pyruvate => Acetyl-CoA. 2 Reduced ferredoxin + Acetyl-CoA + CO2 + 2 H+ <=> 2 Oxidized ferredoxin + Pyruvate + CoA (R01196, EC 1.2.7.1). Catalysed by pyruvate ferredoxin oxidoreductase alpha subunit: Lcho_2150; pyruvate ferredoxin oxidoreductase beta subunit: Lcho_2151; pyruvate ferredoxin oxidoreductase gamma subunit: Lcho_2149.
  Butanal => Butanoyl-CoA. Butanal + CoA + NAD+ <=> Butanoyl-CoA + NADH + H+ (R01172, EC 1.2.1.10, 1.2.1.87). Catalysed by acetaldehyde/propanal dehydrogenase: Lcho_3341.
  Butanoyl-CoA => Crotonoyl-CoA. Butanoyl-CoA + FAD <=> FADH2 + Crotonoyl-CoA (R01175, EC 1.3.8.1). Catalysed by butyryl-CoA dehydrogenase: Lcho_4207.
  Butanoyl-CoA <=> Butanoic acid. Butanoyl-CoA + Acetate <=> Butanoic acid + Acetyl-CoA (R01179, EC 2.8.3.8). Catalysed by acetate CoA/acetoacetate CoA-transferase alpha subunit: Lcho_2490; acetate CoA/acetoacetate CoA-transferase beta subunit: Lcho_2491.
  Crotonoyl-CoA <=> (S)-3-Hydroxybutanoyl-CoA. (S)-3-Hydroxybutanoyl-CoA <=> Crotonoyl-CoA + H2O (R03026, EC 4.2.1.17). Catalysed by enoyl-CoA hydratase: Lcho_0266.
  (S)-3-Hydroxybutanoyl-CoA <=> Acetoacetyl-CoA. (S)-3-Hydroxybutanoyl-CoA + NAD+ <=> Acetoacetyl-CoA + NADH + H+ (R01975, EC 1.1.1.35). Catalysed by 3-hydroxyacyl-CoA dehydrogenase: Lcho_0845, Lcho_4031.
  (S)-3-Hydroxybutanoyl-CoA <=> Acetoacetyl-CoA. (S)-3-Hydroxybutanoyl-CoA + NADP+ <=> Acetoacetyl-CoA + NADPH + H+ (R01976, EC 1.1.1.157). Catalysed by 3-hydroxybutyryl-CoA dehydrogenase: Lcho_1197, Lcho_3629, Lcho_3663.
  (R)-3-Hydroxybutanoyl-CoA <=> Acetoacetyl-CoA. (R)-3-Hydroxybutanoyl-CoA + NADP+ <=> Acetoacetyl-CoA + NADPH + H+ (R01977, EC 1.1.1.36). Catalysed by acetoacetyl-CoA reductase: Lcho_2085.
  (R)-3-Hydroxybutanoyl-CoA <=> Crotonoyl-CoA. (R)-3-Hydroxybutanoyl-CoA <=> Crotonoyl-CoA + H2O (R03027, EC 4.2.1.55). Catalysed by 3-hydroxybutyryl-CoA dehydratase: Lcho_3597.
  (R)-3-Hydroxybutanoyl-CoA <=> Poly-beta-hydroxybutyrate. n (R)-3-Hydroxybutanoyl-CoA <=> Poly-beta-hydroxybutyrate + n CoA (R04254, EC 2.3.1.304). Catalysed by poly[(R)-3-hydroxyalkanoate] polymerase subunit PhaC: Lcho_2087, Lcho_3213.
  Poly-beta-hydroxybutyrate <=> (R)-3-((R)-3-Hydroxybutanoyloxy)butanoate. Poly-beta-hydroxybutyrate + H2O <=> Poly[(R)-3-hydroxybutanoate]x + (R)-3-((R)-3-Hydroxybutanoyloxy)butanoate (R05118, EC 3.1.1.75). Catalysed by poly(3-hydroxybutyrate) depolymerase: Lcho_2974, Lcho_4214.
  (R)-3-((R)-3-Hydroxybutanoyloxy)butanoate <=> (R)-3-Hydroxybutanoate. (R)-3-((R)-3-Hydroxybutanoyloxy)butanoate + H2O <=> 2 (R)-3-Hydroxybutanoate (R00048, EC 3.1.1.22). Catalysed by hydroxybutyrate-dimer hydrolase: Lcho_4280.
  Vinylacetyl-CoA <=> Crotonoyl-CoA (R03031, EC 5.3.3.3). Catalysed by 4-hydroxybutyryl-CoA dehydratase / vinylacetyl-CoA-Delta-isomerase: Lcho_2993.
  4-Hydroxybutyryl-CoA <=> Crotonoyl-CoA. 4-Hydroxybutyryl-CoA <=> Crotonoyl-CoA + H2O (R10782, EC 4.2.1.120). Catalysed by 4-hydroxybutyryl-CoA dehydratase / vinylacetyl-CoA-Delta-isomerase: Lcho_2993.

Compounds on the reference map, across all species:
Pyruvate; Acetyl-CoA; L-Glutamate; 2-Oxoglutarate; Succinate; Succinyl-CoA; Fumarate; Methanol; Butanoyl-CoA; Acetoacetate; Acetone; Succinate semialdehyde; Butanoic acid; Acetoacetyl-CoA; 4-Aminobutanoate; (S)-3-Hydroxy-3-methylglutaryl-CoA; (R)-Malate; Diacetyl; (R)-Acetoin; Crotonoyl-CoA; 4-Hydroxybutanoic acid; (R)-3-Hydroxybutanoate; (S)-3-Hydroxybutanoyl-CoA; Maleic acid; Butanal; (S)-Acetoin; Propan-2-ol; Vinylacetyl-CoA; Glutaconyl-1-CoA; Butanoylphosphate; 2-Hydroxyglutarate; (R,R)-Butane-2,3-diol; (S,S)-Butane-2,3-diol; 2-Hydroxyglutaryl-CoA; (R)-3-Hydroxybutanoyl-CoA; (R)-3-((R)-3-Hydroxybutanoyloxy)butanoate; (S)-2-Acetolactate; 1-Butanol; Poly-beta-hydroxybutyrate; 3-Butynoate; 3-Butyn-1-al; 3-Butyn-1-ol; 4-Hydroxybutyryl-CoA; Methyl acetate; meso-2,3-Butanediol; Propane; Butane

Related pathways:
  Glycolysis / Gluconeogenesis; Citrate cycle (TCA cycle); Alanine, aspartate and glutamate metabolism; Arginine and proline metabolism; Pyruvate metabolism; Vitamin B6 metabolism
